Malonyl-CoA biosynthesis in Tuber magnatum

Class: Lipid metabolism. Proteins placed by automatic annotation (unreviewed entries).

Sub-pathway: malonyl-CoA from acetyl-CoA
Step 1 of 1: biotin carboxylase (EC 6.3.4.14); acetyl-CoA carboxylase (EC 6.4.1.2). Genes: C7212DRAFT_277299 (A0A317SSP4)
  N(6)-biotinyl-L-lysyl-[protein] + hydrogencarbonate + ATP = N(6)-carboxybiotinyl-L-lysyl-[protein] + ADP + phosphate + H(+) [RHEA:13501]
  hydrogencarbonate + acetyl-CoA + ATP = malonyl-CoA + ADP + phosphate + H(+) [RHEA:11308]
